Organism: Mus musculus (translated from human by orthology)

Regulation collected from pathway and interaction resources:
- [this gene product] ([this gene product]) acts on [this gene product] [CellChatDB, CellPhoneDB, HINT, HPRD; PMID 27545624, 28045038, 33879555, 37531208, 11909859]
- Ctnnd1 (Catenin delta-1) activates [this gene product] [BioGRID, HPRD, InnateDB, SIGNOR; PMID 8660921, 14610055]
- Arvcf (Splicing regulator ARVCF) activates [this gene product] [SIGNOR; PMID 14610055]
- Ctnnd2 activates [this gene product] [SIGNOR; PMID 14610055]
- Brca1 (Breast cancer type 1 susceptibility protein homolog) represses transcription of [this gene product] [TRRUST; PMID 19882246, 22120723]
- Sp1 induces transcription of [this gene product] [ExTRI, RegNetwork, TRED, TRRUST, DoRothEA confidence A; PMID 19882246, 9328434]
- Ar (Androgen receptor) regulates transcription of [this gene product] [HTRIdb; PMID 20610535]
- Ctnnb1 (Catenin beta-1) induces transcription of [this gene product] [TFactS; PMID 17292359]
- E2f4 (Transcription factor E2F4) regulates transcription of [this gene product] [HTRIdb; PMID 17531812]
- Foxo1 (Forkhead box protein O1) induces transcription of [this gene product] [ExTRI, NTNU.Curated; PMID 22710718]
- Gata3 (Trans-acting T-cell-specific transcription factor GATA-3) represses transcription of [this gene product] [TRRUST, DoRothEA confidence D; PMID 22120723]
- Hoxa9 (Homeobox protein Hox-A9) induces transcription of [this gene product] [TRRUST, DoRothEA confidence D; PMID 25023983]
- Myc (Myc proto-oncogene protein) induces transcription of [this gene product] [TRRUST, DoRothEA confidence D; PMID 19882246]
- Snai2 (Zinc finger protein SNAI2) represses transcription of [this gene product] [ExTRI, NTNU.Curated; PMID 22911700]

Target: Cdh3
Identifier: P10287
Protein name: Cadherin-3